A KEGG organism pathway
Organism: Arthrobacter gengyunqii (Prokaryotes > Bacteria > Actinomycetota > Arthrobacter)
Genes are placed on KEGG's reference pathway by orthology. The organism may not use every step.

[Reactions]
  Propanoyl-CoA <=> Propenoyl-CoA. Propanoyl-CoA + Oxygen <=> Propenoyl-CoA + Hydrogen peroxide (R12356, EC 1.3.3.6). Catalysed by acyl-CoA oxidase: MUG94_08855.
  Propenoyl-CoA <=> 3-Hydroxypropionyl-CoA. 3-Hydroxypropionyl-CoA <=> Propenoyl-CoA + H2O (R03045, EC 4.2.1.17). Catalysed by enoyl-CoA hydratase: MUG94_09435.
  3-Oxopropanoate => Acetyl-CoA. 3-Oxopropanoate + CoA + NAD+ <=> Acetyl-CoA + CO2 + NADH + H+ (R00705, EC 1.2.1.18, 1.2.1.27). Catalysed by malonate-semialdehyde dehydrogenase (acetylating) / methylmalonate-semialdehyde dehydrogenase: MUG94_03885.
  3-Oxopropanoate => Acetyl-CoA. 3-Oxopropanoate + CoA + NADP+ <=> Acetyl-CoA + CO2 + NADPH + H+ (R00706, EC 1.2.1.18). Catalysed by malonate-semialdehyde dehydrogenase (acetylating) / methylmalonate-semialdehyde dehydrogenase: MUG94_03885.
  Propanoyl-CoA => (S)-Methylmalonyl-CoA. ATP + Propanoyl-CoA + HCO3- <=> ADP + Orthophosphate + (S)-Methylmalonyl-CoA (R01859, EC 6.4.1.3). Catalysed by acetyl-CoA/propionyl-CoA/long-chain acyl-CoA carboxylase, biotin carboxylase, biotin carboxyl carrier protein: MUG94_03050, MUG94_05095; propionyl-CoA/long-chain acyl-CoA carboxylase carboxyl transferase subunit: MUG94_05125.
  Oxaloacetate + Propanoyl-CoA <=> 2-Methylcitrate. 2-Methylcitrate + CoA <=> Propanoyl-CoA + Oxaloacetate + H2O (R00931, EC 2.3.3.5). Catalysed by 2-methylcitrate synthase: MUG94_06210.
  2-Methylcitrate => (Z)-But-2-ene-1,2,3-tricarboxylate. 2-Methylcitrate <=> (Z)-But-2-ene-1,2,3-tricarboxylate + H2O (R04424, EC 4.2.1.79). Catalysed by 2-methylcitrate dehydratase: MUG94_06220.
  (Z)-But-2-ene-1,2,3-tricarboxylate <=> (2S,3R)-3-Hydroxybutane-1,2,3-tricarboxylate. (2S,3R)-3-Hydroxybutane-1,2,3-tricarboxylate <=> (Z)-But-2-ene-1,2,3-tricarboxylate + H2O (R04425, EC 4.2.1.99). Catalysed by aconitate hydratase A / 2-methylisocitrate dehydratase: MUG94_06930.
  (2S,3R)-3-Hydroxybutane-1,2,3-tricarboxylate <=> Succinate. (2S,3R)-3-Hydroxybutane-1,2,3-tricarboxylate <=> Pyruvate + Succinate (R00409, EC 4.1.3.30). Catalysed by isocitrate/methylisocitrate lyase: aceA (MUG94_01420); methylisocitrate lyase: prpB (MUG94_06215).
  Propanoyl-CoA <=> Propionyladenylate. Propionyladenylate + CoA <=> AMP + Propanoyl-CoA (R00926, EC 6.2.1.1, 6.2.1.17). Catalysed by acetyl-CoA synthetase: acs (MUG94_00900), MUG94_09420, acs (MUG94_15005); propionyl-CoA synthetase: MUG94_06230.
  Propionyladenylate <=> Propanoate. ATP + Propanoate <=> Diphosphate + Propionyladenylate (R01354, EC 6.2.1.1, 6.2.1.17). Catalysed by acetyl-CoA synthetase: acs, MUG94_09420; propionyl-CoA synthetase: MUG94_06230.
  Propanoyl phosphate <=> Propanoyl-CoA. Propanoyl-CoA + Orthophosphate <=> Propanoyl phosphate + CoA (R00921, EC 2.3.1.8). Catalysed by phosphate acetyltransferase: pta (MUG94_00695).
  Thiamin diphosphate + 2-Oxobutanoate => 2-(alpha-Hydroxypropyl)thiamine diphosphate. 2-Oxobutanoate + Thiamin diphosphate <=> 2-(alpha-Hydroxypropyl)thiamine diphosphate + CO2 (R10996, EC 1.2.4.4). Catalysed by 2-oxoisovalerate dehydrogenase E1 component subunit alpha: pdhA (MUG94_05555), pdhA (MUG94_14545), pdhA (MUG94_16525); 2-oxoisovalerate dehydrogenase E1 component subunit beta: MUG94_05560, MUG94_14540, MUG94_16520.
  2-(alpha-Hydroxypropyl)thiamine diphosphate + Enzyme N6-(lipoyl)lysine <=> Enzyme N6-(S-propyldihydrolipoyl)lysine + Thiamin diphosphate (R10997, EC 1.2.4.4). Catalysed by 2-oxoisovalerate dehydrogenase E1 component subunit alpha: pdhA; 2-oxoisovalerate dehydrogenase E1 component subunit beta: MUG94_05560, MUG94_14540, MUG94_16520.
  Enzyme N6-(S-propyldihydrolipoyl)lysine => Enzyme N6-(dihydrolipoyl)lysine + Propanoyl-CoA. Propanoyl-CoA + Enzyme N6-(dihydrolipoyl)lysine <=> CoA + Enzyme N6-(S-propyldihydrolipoyl)lysine (R10998, EC 2.3.1.168). Catalysed by 2-oxoisovalerate dehydrogenase E2 component (dihydrolipoyl transacylase): MUG94_05565, MUG94_14535, MUG94_16515.
  Enzyme N6-(dihydrolipoyl)lysine => Enzyme N6-(lipoyl)lysine. Enzyme N6-(dihydrolipoyl)lysine + NAD+ <=> Enzyme N6-(lipoyl)lysine + NADH + H+ (R07618, EC 1.8.1.4). Catalysed by dihydrolipoyl dehydrogenase: lpdA (MUG94_06710), lpdA (MUG94_09365).
  Propanoate <=> Propanoyl phosphate. ATP + Propanoate <=> ADP + Propanoyl phosphate (R01353, EC 2.7.2.1). Catalysed by acetate kinase: MUG94_00690.
  beta-Alanine <=> 3-Oxopropanoate. beta-Alanine + 2-Oxoglutarate <=> 3-Oxopropanoate + L-Glutamate (R00908, EC 2.6.1.19). Catalysed by 4-aminobutyrate aminotransferase / (S)-3-amino-2-methylpropionate transaminase / 5-aminovalerate transaminase: gabT (MUG94_14330).
  Acetyl-CoA => Malonyl-CoA. ATP + Acetyl-CoA + HCO3- <=> ADP + Orthophosphate + Malonyl-CoA (R00742, EC 6.4.1.2). Catalysed by acetyl-CoA/propionyl-CoA/long-chain acyl-CoA carboxylase, biotin carboxylase, biotin carboxyl carrier protein: MUG94_03050, MUG94_05095.
  (S)-Methylmalonate semialdehyde => Propanoyl-CoA. (S)-Methylmalonate semialdehyde + CoA + NAD+ <=> Propanoyl-CoA + CO2 + NADH + H+ (R00935, EC 1.2.1.27). Catalysed by malonate-semialdehyde dehydrogenase (acetylating) / methylmalonate-semialdehyde dehydrogenase: MUG94_03885.
  Succinate <=> Succinyl-CoA. ATP + Succinate + CoA <=> ADP + Orthophosphate + Succinyl-CoA (R00405, EC 6.2.1.5). Catalysed by succinyl-CoA synthetase alpha subunit: sucD (MUG94_02605); succinyl-CoA synthetase beta subunit: sucC (MUG94_02600).
  2-Hydroxybutanoic acid <=> 2-Oxobutanoate. 2-Hydroxybutanoic acid + NAD+ <=> 2-Oxobutanoate + NADH + H+ (R01000, EC 1.1.1.27). Catalysed by L-lactate dehydrogenase: MUG94_03860.

This pathway is Propanoate metabolism - Arthrobacter gengyunqii.
KEGG pathway ageg00640
Class: Metabolism > Carbohydrate metabolism

[Modules complete in this genome]
  Methylcitrate cycle (M00982)
